Photosynthesis > photophosphorylation > ATP synthase complex > assembly > assembly factor (BFA1)
Solanum lycopersicum, MapMan bin assignment (PLAZA 5.0)

Identifier: 1.1.9.3.2
Parent bin: Photosynthesis > photophosphorylation > ATP synthase complex > assembly

Genes assigned to this bin (1):
- LOC101245219 (uncharacterized LOC101245219)
